Organism: Micromonospora nigra. Proteins placed by automatic annotation (unreviewed entries).

Member: glucuronate isomerase (EC 5.3.1.12). Genes: uxaC (GA0070616_5135, A0A1C6T054)
  D-glucuronate = D-fructuronate [RHEA:13049]
  aldehydo-D-galacturonate = keto-D-tagaturonate [RHEA:27702]

Pathway: pentose and glucuronate interconversion (carbohydrate metabolism) in Micromonospora nigra.
